# Folate transport and metabolism - Halichoeres trimaculatus (threespot wrasse)
KEGG pathway htc04981
Organism: Halichoeres trimaculatus (threespot wrasse) (Eukaryotes > Animals > Fishes > other Teleostei)
Derived from the reference map by orthology, which does not show that the pathway is active here.
Only part of this genome's gene assignments is listed here.
Class: Organismal Systems > Digestive system

Genes:
  dhfr (141793571): dihydrofolate reductase [K00287; EC 1.5.1.3]
  141796005: dihydrofolate reductase [K00287; EC 1.5.1.3]
  141790579: betaine--homocysteine S-methyltransferase 1-like [K00544; EC 2.1.1.5]
  141789436: homocysteine S-methyltransferase [K00547; EC 2.1.1.10]
  mtr (141785542): 5-methyltetrahydrofolate--homocysteine methyltransferase [K00548; EC 2.1.1.13]
  fpgs (141805282): folylpolyglutamate synthase, mitochondrial [K01930; EC 6.3.2.17]
  mthfs (141787949): 5-formyltetrahydrofolate cyclo-ligase [K01934; EC 6.3.3.2]
  141805273: ATP-binding cassette, subfamily C (CFTR/MRP), member 1 [K05665; EC 7.6.2.3]
  abcc6a (141806995): ATP-binding cassette, subfamily C (CFTR/MRP), member 1 [K05665; EC 7.6.2.3]
  abcc1 (141809425): ATP-binding cassette, subfamily C (CFTR/MRP), member 1 [K05665; EC 7.6.2.3]
  abcc3 (141784697): ATP-binding cassette, subfamily C (CFTR/MRP), member 3 [K05667]
  141793405: ATP-binding cassette, subfamily C (CFTR/MRP), member 5 [K05668]
  abcg2a (141784327): ATP-binding cassette, subfamily G (WHITE), member 2 [K05681]
  abcg2b (141802877): ATP-binding cassette, subfamily G (WHITE), member 2 [K05681]
  abcg2d (141808188): ATP-binding cassette, subfamily G (WHITE), member 2 [K05681]
  slc22a6l (141792126): MFS transporter, OCT family, solute carrier family 22 (organic anion transporter), member 6 [K08203]
  folr (141797590): folate receptor [K13649]
  slco2b1 (141791423): solute carrier organic anion transporter family, member 2B [K14352]
  slc19a1 (141785973): solute carrier family 19 (folate transporter), member 1 [K14609]
  slc46a1 (141798343): MFS transporter, PCFT/HCP family, solute carrier family 46 (folate transporter), member 1 [K14613]
  mthfr (141798775): methylenetetrahydrofolate reductase (NADPH) [K25004; EC 1.5.1.53]
